Lipoate biosynthesis in Nordella HKS 07

Genome GCF_011046735.1 (Alphaproteobacteria); 2 of 3 orthologous groups present.

- LipA, Lipoate synthase (COG0320; EC 2.8.1.8): G5V57_RS27660 (WP_165171454.1, 318 aa)
  [[Fe-S] cluster scaffold protein carrying a second [4Fe-4S](2+) cluster] + N(6)-octanoyl-L-lysyl-[protein] + 2 oxidized [2Fe-2S]-[ferredoxin] + 2 S-adenosyl-L-methionine + 4 H(+) = [[Fe-S] cluster scaffold protein] + N(6)-[(R)-dihydrolipoyl]-L-lysyl-[protein] + 4 Fe(3+) + 2 hydrogen sulfide + 2 5'-deoxyadenosine + 2 L-methionine + 2 reduced [2Fe-2S]-[ferredoxin]
- LipB, Lipoate-protein ligase B (COG0321; EC 2.3.1.181): G5V57_RS28270 (WP_165171622.1, 225 aa)
  octanoyl-[ACP] + L-lysyl-[protein] = N(6)-octanoyl-L-lysyl-[protein] + holo-[ACP] + H(+)
Not found in this genome: LplA (COG0095)
